Organism: Caenimonas sedimenti. Proteins placed by automatic annotation (unreviewed entries).

Sub-pathway: D-glycero-alpha-D-manno-heptose 7-phosphate and D-glycero-beta-D-manno-heptose 7-phosphate from sedoheptulose 7-phosphate
Step 1 of 1: D-sedoheptulose-7-phosphate isomerase (EC 5.3.1.28). Genes: gmhA (FN976_18755, A0A562ZN61)
  2 D-sedoheptulose 7-phosphate = D-glycero-alpha-D-manno-heptose 7-phosphate + D-glycero-beta-D-manno-heptose 7-phosphate [RHEA:27489]

Pathway: D-glycero-D-manno-heptose 7-phosphate biosynthesis (carbohydrate biosynthesis) in Caenimonas sedimenti.
